One subsystem of EMBL GEMs Crenotalea thermophila DSM 14807, a genome-scale metabolic model of Crenotalea thermophila DSM 14807: 9 reactions and 11 genes.
The model file names no subsystems; reactions are grouped by the subsystem or pathway that their identifiers have in BiGG, VMH, KEGG or MetaCyc, so a group may be only a fragment of its pathway.

- NADP+ + D-Serine ⇌ 2-Aminomalonate semialdehyde + H+ + NADPH in the cytosol. D-serine dehydrogenase, encoded by WP_092457344.1.
- NADP+ + L-Serine ⇌ 2-Aminomalonate semialdehyde + H+ + NADPH in the cytosol. L-serine dehydrogenase (EC 1.1.1.276), encoded by WP_092456747.1 or WP_092457344.1.
- ATP + (R)-Glycerate → D-Glycerate 2-phosphate + ADP + H+ in the cytosol. Glycerate kinase (EC 2.7.1.31), encoded by WP_092460526.1.
- 3-Phospho-D-glycerate + NAD+ → 3-Phosphohydroxypyruvate + H+ + NADH in the cytosol. Phosphoglycerate dehydrogenase (EC 1.1.1.95), encoded by WP_092457623.1 or WP_092460600.1.
- 3-Phosphohydroxypyruvate + L-Glutamate → 2-Oxoglutarate + O-Phospho-L-serine in the cytosol. Phosphoserine transaminase (EC 2.6.1.52), encoded by WP_092458965.1.
- H2O + O-Phospho-L-serine → Phosphate + L-Serine in the cytosol. Phosphoserine phosphatase (L-serine) (EC 3.1.3.3), encoded by WP_092459506.1.
- L-Serine + 5,6,7,8-Tetrahydrofolate ⇌ Glycine + H2O + 5,10-Methylenetetrahydrofolate in the cytosol. Glycine hydroxymethyltransferase, reversible (EC 2.1.2.1), encoded by WP_092459322.1.
- Acetyl-CoA + Glycine ⇌ L-2-Amino-3-oxobutanoate + CoA in the cytosol. Glycine C-acetyltransferase (EC 2.3.1.37), encoded by WP_092456307.1 or WP_092458563.1.
- L-Serine → Ammonium + Pyruvate in the cytosol. L-serine deaminase (EC 4.3.1.19), encoded by WP_092460287.1.

Genes: WP_092457344.1, WP_092459322.1, WP_092456307.1, WP_092458563.1, WP_092460526.1, WP_092456747.1, WP_092457623.1, WP_092460600.1, WP_092458965.1, WP_092459506.1, WP_092460287.1

Subsystem: Glycine and Serine Metabolism